# Flagellar assembly - Costertonia aggregata
KEGG pathway cagg02040
Organism: Costertonia aggregata (Prokaryotes > Bacteria > Bacteroidota > Costertonia)
Projected from a reference pathway through KEGG orthologs, so not all of it need apply to this organism.
Class: Cellular Processes > Cell motility

Genes
* HYG79_16480: OmpA family protein [K02557]
* HYG79_16620: OmpA family protein [K02557]
* HYG79_17175: RNA polymerase sigma factor RpoD/SigA [K03086]
* HYG79_03035: sigma-70 family RNA polymerase sigma factor [K03086]
* rpoN (HYG79_04350): RNA polymerase factor sigma-54 [K03092]
